Cell wall organisation > cell wall proteins > hydroxyproline-rich glycoprotein activities > arabinogalactan-protein activities
Oropetium thomaeum, MapMan bin assignment (PLAZA 5.0)

Identifier: 21.4.1.1
Parent bin: Cell wall organisation > cell wall proteins > hydroxyproline-rich glycoprotein activities
Child terms with annotated genes: Cell wall organisation > cell wall proteins > hydroxyproline-rich glycoprotein activities > arabinogalactan-protein activities > classical arabinogalactan protein (2); Cell wall organisation > cell wall proteins > hydroxyproline-rich glycoprotein activities > arabinogalactan-protein activities > Fasciclin-type arabinogalactan protein (FLA) (18); Cell wall organisation > cell wall proteins > hydroxyproline-rich glycoprotein activities > arabinogalactan-protein activities > Xylogen-type arabinogalactan protein (XYP/XYLP) (13); Cell wall organisation > cell wall proteins > hydroxyproline-rich glycoprotein activities > arabinogalactan-protein activities > arabinogalactan protein glycosylation (12)

Cell wall organisation > cell wall proteins > hydroxyproline-rich glycoprotein activities > arabinogalactan-protein activities > classical arabinogalactan protein (2):
Ot_Chr3_gn33550, Ot_Chr4_g23558

Cell wall organisation > cell wall proteins > hydroxyproline-rich glycoprotein activities > arabinogalactan-protein activities > Fasciclin-type arabinogalactan protein (FLA) (18):
Ot_Chr3_g11658, Ot_Chr9_gn39397, Ot_Chr5_g04885, Ot_Chr5_g03036, Ot_Chr3_g07176, Ot_Chr4_g07810, Ot_Chr2_g16097, Ot_Chr1_g09272, Ot_Chr4_g22604, Ot_Chr9_g25525, Ot_Chr9_g20327, Ot_Chr2_g05592, Ot_Chr3_g18845, Ot_Chr2_g06494, Ot_Chr7_g09496, Ot_Chr2_g05539, Ot_Chr6_g01444, Ot_Chr1_g11141

Cell wall organisation > cell wall proteins > hydroxyproline-rich glycoprotein activities > arabinogalactan-protein activities > Xylogen-type arabinogalactan protein (XYP/XYLP) (13):
Ot_Chr7_gn38342, Ot_Chr4_g00353, Ot_Chr4_gn35259, Ot_Chr7_gn37768, Ot_Chr3_g18660, Ot_Chr4_g07840, Ot_Chr5_g03378, Ot_Chr4_g08126, Ot_Chr4_gn35199, Ot_Chr7_gn37767, Ot_Chr7_gn37722, Ot_Chr7_g10506, Ot_Chr4_g07913

Cell wall organisation > cell wall proteins > hydroxyproline-rich glycoprotein activities > arabinogalactan-protein activities > arabinogalactan protein glycosylation (12):
Ot_Chr3_g22247 Ot_Chr7_g23123 Ot_Chr4_gn35036 Ot_Chr9_gn39283 Ot_Chr10_g18239 Ot_Chr9_gn39619 Ot_Chr7_g23125 Ot_Chr4_g07909 Ot_Chr2_g17353 Ot_Chr9_gn39607 Ot_Chr4_gn35494 Ot_Chr9_g14627
